# Pola1
Organism: Mus musculus (translated from human by orthology)
Evidence: text mining, prediction, high-throughput screens or automatic expansion of pathway diagrams; not curated as such by hand
Identifier: P33609
Protein name: DNA polymerase alpha catalytic subunit

Text-mined or predicted regulation:
1. Phosphorylation at Ser215 by Cdk2 [KEA; PMID 17570479]; Mapk14 [KEA; PMID 17570479]